One subsystem of AGORA2 Schaalia hyovaginalis BSM 389 WT 23D, a genome-scale metabolic model of Schaalia hyovaginalis BSM 389 WT 23D, version 2.01: 14 reactions and 16 genes.

1. 5-deoxyadenosine nuclosidase
   5-Deoxyadenosine + H2O → 5-deoxyribose + Adenine  (cytosol)

2. acetylornithine transaminase, EC 2.6.1.11
   N(2)-acetyl-L-ornithine + 2-Oxoglutarate ⇌ 2-acetamido-5-oxopentanoate + L-glutamate  (cytosol)
   Genes: Schaalia_hyovaginalis_BSM_389_WT_23D.RAST.CDS.1882

3. glutamate 5-kinase, EC 2.7.2.11
   ATP + L-glutamate → ADP + L-Glutamate 5-phosphate  (cytosol)
   Genes: Schaalia_hyovaginalis_BSM_389_WT_23D.RAST.CDS.1953

4. Glutamate-5-semialdehyde dehydrogenase, reversible, EC 1.2.1.41
   L-Glutamate 5-phosphate + H+ + NADPH ⇌ L-Glutamate 5-semialdehyde + NADP+ + phosphate  (cytosol)
   Genes: Schaalia_hyovaginalis_BSM_389_WT_23D.RAST.CDS.1952

5. ornithine transacetylase, EC 2.3.1.35
   N(2)-acetyl-L-ornithine + L-glutamate ⇌ N-acetyl-L-glutamate(2-) + Ornithine  (cytosol)
   Genes: Schaalia_hyovaginalis_BSM_389_WT_23D.RAST.CDS.1883

6. acetylglutamate kinase, EC 2.7.2.8
   N-acetyl-L-glutamate(2-) + ATP → N-acetyl-L-gamma-glutamyl phosphate(3-) + ADP  (cytosol)
   Genes: Schaalia_hyovaginalis_BSM_389_WT_23D.RAST.CDS.975

7. Arginine deiminase, EC 3.5.3.6
   L-arginine + H2O → L-citrulline + Ammonium  (cytosol)
   Genes: Schaalia_hyovaginalis_BSM_389_WT_23D.RAST.CDS.973

8. Carbamate kinase, EC 2.7.2.2
   ATP + CO2 + Ammonium ⇌ ADP + Carbamoyl phosphate + 2 H+  (cytosol)
   Genes: Schaalia_hyovaginalis_BSM_389_WT_23D.RAST.CDS.1838

9. L-Erythro-4-Hydroxyglutamate:2-Oxoglutarate Aminotransferase, EC 2.6.1.1
   2-Oxoglutarate + erythro-4-hydroxy-L-glutamate(1-) → 4-hydroxy-2-oxoglutarate(2-) + L-glutamate  (cytosol)
   Genes: Schaalia_hyovaginalis_BSM_389_WT_23D.RAST.CDS.52 or Schaalia_hyovaginalis_BSM_389_WT_23D.RAST.CDS.184 or Schaalia_hyovaginalis_BSM_389_WT_23D.RAST.CDS.183 or Schaalia_hyovaginalis_BSM_389_WT_23D.RAST.CDS.181 or Schaalia_hyovaginalis_BSM_389_WT_23D.RAST.CDS.1485 or Schaalia_hyovaginalis_BSM_389_WT_23D.RAST.CDS.185

10. methylthioadenosine nucleosidase, EC 3.2.2.16
   5-Methylthioadenosine + H2O → 5-Methylthio-D-ribose + Adenine  (cytosol)
   Genes: Schaalia_hyovaginalis_BSM_389_WT_23D.RAST.CDS.342 and Schaalia_hyovaginalis_BSM_389_WT_23D.RAST.CDS.342

11. L-ProlineNADP+ 5-oxidoreductase, EC 1.5.1.2
   NADP+ + L-proline ⇌ 1-Pyrroline-5-carboxylate + 2 H+ + NADPH  (cytosol)
   Genes: Schaalia_hyovaginalis_BSM_389_WT_23D.RAST.CDS.1195

12. L-ProlineNAD+ 5-Oxidoreductase, EC 1.5.1.2, 1.5.99.8
   NAD+ + L-proline → 1-Pyrroline-5-carboxylate + 2 H+ + NADH  (cytosol)
   Genes: Schaalia_hyovaginalis_BSM_389_WT_23D.RAST.CDS.1195

13. Proline Dehydrogenase, EC 1.5.-.-, 1.5.99.8
   FAD + L-proline → 1-Pyrroline-5-carboxylate + FADH2 + H+  (cytosol)
   Genes: Schaalia_hyovaginalis_BSM_389_WT_23D.RAST.CDS.348

14. Proline dehydrogenase (trans-4-Hydroxy-L-proline), EC 1.5.99.8
   trans-4-hydroxy-L-proline + FAD ⇌ L-1-Pyrroline-3-hydroxy-5-carboxylate + FADH2 + H+  (cytosol)
   Genes: Schaalia_hyovaginalis_BSM_389_WT_23D.RAST.CDS.348

Subsystem: Arginine and proline metabolism